KBase model GCF_001889105.1: Arginine and proline metabolism
Organism: Sinorhizobium americanum
28 reactions and 43 genes.
The model file names no subsystems; reactions are grouped by the subsystem or pathway that their identifiers have in BiGG, VMH, KEGG or MetaCyc, so a group may be only a fragment of its pathway.

reaction | equation | compartment | EC | gene rule | PMID
rxn02360_c0: trans-4-Hydroxy-L-proline 2-epimerase | trans-4-Hydroxy-L-proline ⇌ cis-4-Hydroxy-D-proline | cytosol | 5.1.1.8 | SAMCFNEI73_RS14920 | -
rxn01635_c0: 1-Pyrroline-4-hydroxy-2-carboxylate aminohydrolase (decyclizing) | NH3 + 2,5-Dioxopentanoate → H2O + H+ + 1-Pyrroline-4-hydroxy-2-carboxylate | cytosol | 3.5.4.22 | SAMCFNEI73_RS07670 | -
rxn00395_c0: L-Arginine iminohydrolase | H2O + L-Arginine → NH3 + Citrulline | cytosol | 3.5.3.6 | SAMCFNEI73_RS15495 | -
rxn01637_c0: N2-Acetyl-L-ornithine:2-oxoglutarate aminotransferase | 2-Oxoglutarate + N-Acetylornithine ⇌ L-Glutamate + 2-Acetamido-5-oxopentanoate | cytosol | 2.6.1.11 | SAMCFNEI73_RS02450 and SAMCFNEI73_RS23325 | -
rxn00179_c0: ATP:L-glutamate 5-phosphotransferase | ATP + L-Glutamate ⇌ ADP + L-Glutamyl 5-phosphate | cytosol | 2.7.2.11 | SAMCFNEI73_RS16960 | -
rxn02373_c0: L-glutamate-5-semialdehyde:NADP+ 5-oxidoreductase (phosphorylating) | NADPH + H+ + L-Glutamyl 5-phosphate → NADP + Phosphate + L-Glutamate5-semialdehyde | cytosol | 1.2.1.41 | SAMCFNEI73_RS16965 | -
rxn02374_c0: L-glutamate 5-semialdehyde dehydratase (spontaneous) | L-Glutamate5-semialdehyde → H2O + H+ + 1-Pyrroline-5-carboxylate | cytosol | - | - | -
rxn09188_c0: Proline dehydrogenase | FAD + L-Proline ⇌ FADH2 + 1-Pyrroline-5-carboxylate | cytosol | 1.5.99.8 | SAMCFNEI73_RS02265 | -
rxn00931_c0: L-Proline:NADP+ 5-oxidoreductase | NADP + L-Proline ⇌ NADPH + 2 H+ + 1-Pyrroline-5-carboxylate | cytosol | 1.5.1.2 | SAMCFNEI73_RS03590 and SAMCFNEI73_RS12685 and SAMCFNEI73_RS31120 | -
rxn00929_c0: L-Proline:NAD+ 5-oxidoreductase | NAD + L-Proline ⇌ NADH + 2 H+ + 1-Pyrroline-5-carboxylate | cytosol | 1.5.1.2 | SAMCFNEI73_RS03590 and SAMCFNEI73_RS12685 and SAMCFNEI73_RS31120 | -
rxn00467_c0: L-Ornithine:2-oxo-acid aminotransferase | 2-Oxoglutarate + Ornithine ⇌ L-Glutamate + L-Glutamate5-semialdehyde | cytosol | 2.6.1.13 | SAMCFNEI73_RS16525 | -
rxn00192_c0: Acetyl-CoA:L-glutamate N-acetyltransferase | Acetyl-CoA + L-Glutamate → CoA + H+ + N-Acetyl-L-glutamate | cytosol | 2.3.1.1 | SAMCFNEI73_RS14385 and SAMCFNEI73_RS06850 | -
rxn01636_c0: N2-Acetyl-L-ornithine:L-glutamate N-acetyltransferase | L-Glutamate + N-Acetylornithine ⇌ Ornithine + N-Acetyl-L-glutamate | cytosol | 2.3.1.35 | SAMCFNEI73_RS14385 | -
rxn00471_c0: L-ornithine ammonia-lyase (cyclizing; L-proline-forming) | Ornithine → NH3 + L-Proline | cytosol | 4.3.1.12 | SAMCFNEI73_RS25910 and SAMCFNEI73_RS27960 and SAMCFNEI73_RS29205 and SAMCFNEI73_RS00355 and SAMCFNEI73_RS30490 | -
rxn00933_c0: proline racemase | L-Proline ⇌ D-Proline | cytosol | 5.1.1.4 | SAMCFNEI73_RS03555 | -
rxn00469_c0: N2-Acetyl-L-ornithine amidohydrolase | H2O + N-Acetylornithine ⇌ Acetate + Ornithine | cytosol | 3.5.1.14, 3.5.1.16 | SAMCFNEI73_RS24790 and SAMCFNEI73_RS23295 and SAMCFNEI73_RS20825 | -
rxn01019_c0: Carbamoyl-phosphate:L-ornithine carbamoyltransferase | Ornithine + Carbamoylphosphate → Phosphate + H+ + Citrulline | cytosol | 2.1.3.3 | SAMCFNEI73_RS02455 | -
rxn00470_c0: L-ornithine carboxy-lyase (putrescine-forming) | Ornithine + H+ → CO2 + Putrescine | cytosol | 4.1.1.17 | - | -
rxn01917_c0: ATP:N-acetyl-L-glutamate 5-phosphotransferase | ATP + N-Acetyl-L-glutamate ⇌ ADP + n-acetylglutamyl-phosphate | cytosol | 2.7.2.8 | SAMCFNEI73_RS02175 and SAMCFNEI73_RS17035 | -
rxn02465_c0: N-acetyl-L-glutamate-5-semialdehyde:NADP+ 5-oxidoreductase (phosphrylating) | NADPH + H+ + n-acetylglutamyl-phosphate → NADP + Phosphate + 2-Acetamido-5-oxopentanoate | cytosol | 1.2.1.38 | SAMCFNEI73_RS06460 | -
rxn00183_c0: L-Glutamate 5-semialdehyde:NAD+ oxidoreductase | H2O + NAD + L-Glutamate5-semialdehyde → NADH + L-Glutamate + 2 H+ | cytosol | 1.2.1.88, 1.5.1.12 | SAMCFNEI73_RS02265 | -
rxn02275_c0: 4-Guanidinobutanamide amidohydrolase | H2O + 4-Guanidinobutanamide → NH3 + 4-Guanidinobutanoate | cytosol | 3.5.1.4 | SAMCFNEI73_RS14345 and SAMCFNEI73_RS13750 | -
rxn00394_c0: L-Arginine amidinohydrolase | H2O + L-Arginine → Ornithine + Urea | cytosol | 3.5.3.1 | SAMCFNEI73_RS16520 | -
rxn02359_c0: trans-4-Hydroxy-L-proline:(acceptor) oxidoreductase | FAD + trans-4-Hydroxy-L-proline ⇌ FADH2 + 3-Hydroxy-L-1-pyrroline-5-carboxylate | cytosol | 1.5.-.- | SAMCFNEI73_RS02265 | -
rxn00858_c0: Agmatine amidinohydrolase | H2O + Agmatine → Urea + Putrescine | cytosol | 3.5.3.11 | SAMCFNEI73_RS06465 | -
rxn01459_c0: 4-Aminobutyraldehyde:NAD+ oxidoreductase | H2O + NADP + 4-Aminobutanal → NADPH + 2 H+ + GABA | cytosol | 1.2.1.3 | SAMCFNEI73_RS25970 and SAMCFNEI73_RS12010 and SAMCFNEI73_RS27055 and SAMCFNEI73_RS14950 and SAMCFNEI73_RS24775 and SAMCFNEI73_RS20865 and SAMCFNEI73_RS12735 and SAMCFNEI73_RS31075 | -
rxn01851_c0: 4-aminobutanal:NAD+ 1-oxidoreductase | H2O + NAD + 4-Aminobutanal → NADH + 2 H+ + GABA | cytosol | 1.2.1.-, 1.2.1.19, 1.2.1.3 | (SAMCFNEI73_RS25970 and SAMCFNEI73_RS12010 and SAMCFNEI73_RS27055 and SAMCFNEI73_RS24775 and SAMCFNEI73_RS14950 and SAMCFNEI73_RS20865 and SAMCFNEI73_RS12735 and SAMCFNEI73_RS31075) or SAMCFNEI73_RS12185 | -
rxn00002_c0: Urea-1-carboxylate amidohydrolase | H2O + 3 H+ + Allophanate → 2 CO2 + 2 NH3 | cytosol | 3.5.1.54 | SAMCFNEI73_RS28230 and SAMCFNEI73_RS28235 and SAMCFNEI73_RS29250 | -

Genes: SAMCFNEI73_RS14920, SAMCFNEI73_RS16960, SAMCFNEI73_RS14385, SAMCFNEI73_RS06850, SAMCFNEI73_RS07670, SAMCFNEI73_RS15495, SAMCFNEI73_RS25910, SAMCFNEI73_RS27960, SAMCFNEI73_RS29205, SAMCFNEI73_RS00355, SAMCFNEI73_RS30490, SAMCFNEI73_RS02265, SAMCFNEI73_RS02450, SAMCFNEI73_RS23325, SAMCFNEI73_RS14345, SAMCFNEI73_RS13750, SAMCFNEI73_RS02175, SAMCFNEI73_RS17035, SAMCFNEI73_RS16520, SAMCFNEI73_RS03590, SAMCFNEI73_RS12685, SAMCFNEI73_RS31120, SAMCFNEI73_RS24790, SAMCFNEI73_RS23295, SAMCFNEI73_RS20825, SAMCFNEI73_RS06465, SAMCFNEI73_RS25970, SAMCFNEI73_RS12010, SAMCFNEI73_RS27055, SAMCFNEI73_RS14950, SAMCFNEI73_RS24775, SAMCFNEI73_RS20865, SAMCFNEI73_RS12735, SAMCFNEI73_RS31075, SAMCFNEI73_RS12185, SAMCFNEI73_RS16965, SAMCFNEI73_RS16525, SAMCFNEI73_RS06460, SAMCFNEI73_RS28230, SAMCFNEI73_RS28235, SAMCFNEI73_RS29250, SAMCFNEI73_RS02455, SAMCFNEI73_RS03555